Organism: Sorghum bicolor
Source: MapMan bin assignment (PLAZA 5.0)

Genes assigned to this bin (3):
- LOC8078997 (probable LRR receptor-like serine/threonine-protein kinase At1g74360)
- LOC8074272 (probable LRR receptor-like serine/threonine-protein kinase At1g74360)
- Sobic.008G142200

MapMan bin: External stimuli response > pathogen > pattern-triggered immunity (PTI) network > nematode elicitor response > receptor protein kinase (NILR)
Identifier: 26.9.1.3.1
Parent bin: External stimuli response > pathogen > pattern-triggered immunity (PTI) network > nematode elicitor response
